Organism: Xylaria multiplex. Proteins placed by automatic annotation (unreviewed entries).

Other members. Genes: GQX73_g1981 (A0A7C8IZM1), GQX73_g1978 (A0A7C8MR70), GQX73_g3719 (A0A7C8MT30)

Pathway: L-phenylalanine degradation (amino-acid degradation) in Xylaria multiplex.
